IMP biosynthesis via de novo pathway in Martelella radicis

Class: Purine metabolism. Proteins placed by automatic annotation (unreviewed entries).

Sub-pathway: IMP from 5-formamido-1-(5-phospho-D-ribosyl)imidazole-4-carboxamide
Step 1 of 1: IMP cyclohydrolase (EC 3.5.4.10); phosphoribosylaminoimidazolecarboxamide formyltransferase (EC 2.1.2.3). Genes: purH (GGR30_002469, A0A7W6KK28)
  IMP + H2O = 5-formamido-1-(5-phospho-D-ribosyl)imidazole-4-carboxamide [RHEA:18445]
  (6R)-10-formyltetrahydrofolate + 5-amino-1-(5-phospho-beta-D-ribosyl)imidazole-4-carboxamide = 5-formamido-1-(5-phospho-D-ribosyl)imidazole-4-carboxamide + (6S)-5,6,7,8-tetrahydrofolate [RHEA:22192]

Sub-pathway: N(1)-(5-phospho-D-ribosyl)glycinamide from 5-phospho-alpha-D-ribose 1-diphosphate
Step 1 of 2: amidophosphoribosyltransferase (EC 2.4.2.14). Genes: purF (GGR30_000469, A0A7W6KI11)
  5-phospho-beta-D-ribosylamine + L-glutamate + diphosphate = 5-phospho-alpha-D-ribose 1-diphosphate + L-glutamine + H2O [RHEA:14905]
Step 2 of 2: phosphoribosylamine--glycine ligase (EC 6.3.4.13). Genes: purD (GGR30_003002, A0A7W6KKZ0)
  5-phospho-beta-D-ribosylamine + glycine + ATP = N(1)-(5-phospho-beta-D-ribosyl)glycinamide + ADP + phosphate + H(+) [RHEA:17453]

Sub-pathway: N(2)-formyl-N(1)-(5-phospho-D-ribosyl)glycinamide from N(1)-(5-phospho-D-ribosyl)glycinamide (10-formyl THF route)
Step 1 of 1: phosphoribosylglycinamide formyltransferase 1 (EC 2.1.2.2). Genes: purN (GGR30_001413, A0A7W6KHM6)
  N(1)-(5-phospho-beta-D-ribosyl)glycinamide + (6R)-10-formyltetrahydrofolate = N(2)-formyl-N(1)-(5-phospho-beta-D-ribosyl)glycinamide + (6S)-5,6,7,8-tetrahydrofolate + H(+) [RHEA:15053]

Sub-pathway: 5-amino-1-(5-phospho-D-ribosyl)imidazole from N(2)-formyl-N(1)-(5-phospho-D-ribosyl)glycinamide
Step 1 of 2: phosphoribosylformylglycinamidine synthase (EC 6.3.5.3). Genes: purL (GGR30_002277, A0A7W6KM35), purS (GGR30_000325, A0A7W6P885)
  N(2)-formyl-N(1)-(5-phospho-beta-D-ribosyl)glycinamide + L-glutamine + ATP + H2O = 2-formamido-N(1)-(5-O-phospho-beta-D-ribosyl)acetamidine + L-glutamate + ADP + phosphate + H(+) [RHEA:17129]
Step 1 of 2: phosphoribosylformylglycinamidine synthase (EC 6.3.5.3); glutaminase (EC 3.5.1.2). Genes: purQ (GGR30_000324, A0A7W6P9D9)
  N(2)-formyl-N(1)-(5-phospho-beta-D-ribosyl)glycinamide + L-glutamine + ATP + H2O = 2-formamido-N(1)-(5-O-phospho-beta-D-ribosyl)acetamidine + L-glutamate + ADP + phosphate + H(+) [RHEA:17129]
  L-glutamine + H2O = L-glutamate + NH4(+) [RHEA:15889]
Step 2 of 2: phosphoribosylformylglycinamidine cyclo-ligase (EC 6.3.3.1). Genes: purM (GGR30_001414, A0A7W6KI94)
  2-formamido-N(1)-(5-O-phospho-beta-D-ribosyl)acetamidine + ATP = 5-amino-1-(5-phospho-beta-D-ribosyl)imidazole + ADP + phosphate + H(+) [RHEA:23032]

Sub-pathway: 5-amino-1-(5-phospho-D-ribosyl)imidazole-4-carboxylate from 5-amino-1-(5-phospho-D-ribosyl)imidazole (N5-CAIR route)
Step 1 of 2: 5-(carboxyamino)imidazole ribonucleotide synthase (EC 6.3.4.18). Genes: purK (GGR30_003024, A0A7W6PBX3)
  5-amino-1-(5-phospho-beta-D-ribosyl)imidazole + hydrogencarbonate + ATP = 5-carboxyamino-1-(5-phospho-D-ribosyl)imidazole + ADP + phosphate + 2 H(+) [RHEA:19317]
Step 2 of 2: 5-(carboxyamino)imidazole ribonucleotide mutase (EC 5.4.99.18). Genes: purE (GGR30_003025, A0A7W6PAP7)
  5-carboxyamino-1-(5-phospho-D-ribosyl)imidazole + H(+) = 5-amino-1-(5-phospho-D-ribosyl)imidazole-4-carboxylate [RHEA:13193]

Sub-pathway: 5-amino-1-(5-phospho-D-ribosyl)imidazole-4-carboxamide from 5-amino-1-(5-phospho-D-ribosyl)imidazole-4-carboxylate
Step 1 of 2: phosphoribosylaminoimidazolesuccinocarboxamide synthase (EC 6.3.2.6). Genes: purC (GGR30_000326, A0A7W6P8K5), purC (GGR30_002962, A0A7W6PA61)
  5-amino-1-(5-phospho-D-ribosyl)imidazole-4-carboxylate + L-aspartate + ATP = (2S)-2-[5-amino-1-(5-phospho-beta-D-ribosyl)imidazole-4-carboxamido]succinate + ADP + phosphate + 2 H(+) [RHEA:22628]
Step 2 of 2: adenylosuccinate lyase (EC 4.3.2.2). Genes: GGR30_001590 (A0A7W6P8W8)
  (2S)-2-[5-amino-1-(5-phospho-beta-D-ribosyl)imidazole-4-carboxamido]succinate = 5-amino-1-(5-phospho-beta-D-ribosyl)imidazole-4-carboxamide + fumarate [RHEA:23920]
  N(6)-(1,2-dicarboxyethyl)-AMP = fumarate + AMP [RHEA:16853]

Sub-pathway: formate from 10-formyl-5,6,7,8-tetrahydrofolate
Step 1 of 1: formyltetrahydrofolate deformylase (EC 3.5.1.10). Genes: purU (GGR30_002934, A0A7W6KKI0), purU (GGR30_004208, A0A7W6PBA3)
  (6R)-10-formyltetrahydrofolate + H2O = (6S)-5,6,7,8-tetrahydrofolate + formate + H(+) [RHEA:19833]
